Clusters of the STRING functional association network
Organism: Lechevalieria fradiae
Each line gives the genes, then the name.

SDF39085.1 (Sugar kinase of the NBD/HSP70 family, may contain an N-terminal HTH do); SDF58163.1 (N-acetylglucosamine-6-phosphate deacetylase); SDF58184.1 (Glucokinase); glmM (Phosphoglucosamine mutase); glmS (Glucosamine--fructose-6-phosphate aminotransferase (isomerizing)); SDF55902.1 (Glucokinase); SDF55919.1 (NPCBM-associated, NEW3 domain of alpha-galactosidase); SDF56034.1 (Hypothetical protein); SDF77282.1 (2-dehydro-3-deoxyphosphogluconate aldolase / (4S)-4-hydroxy-2-oxogluta); SDF78322.1 (Neutral ceramidase); SDF90740.1 (Haloacid dehalogenase superfamily, subfamily IA, variant 3 with third ); SDG12259.1 (Phosphocarrier protein); SDG12271.1 (PTS system, N-acetylglucosamine-specific IIC component); SDG12294.1 (GntR family transcriptional regulator); SDG12309.1 (PTS system, N-acetylglucosamine-specific IIB component); SDG12327.1 (PTS system, N-acetylglucosamine-specific IIA component); SDG58431.1 (Sugar kinase of the NBD/HSP70 family, may contain an N-terminal HTH do); glmU (Glucosamine-1-phosphate N-acetyltransferase); SDG98297.1 (BadF-type ATPase); SDG98595.1 (N-acetylglucosamine-6-phosphate deacetylase); SDG98620.1 (Glucosamine--fructose-6-phosphate aminotransferase (isomerizing)); SDH14059.1 (Polyphosphate glucokinase); SDH11538.1 (Glucokinase); SDH54784.1 (Phosphotransferase system, enzyme I, PtsI) -> Mixed, incl. Phosphotransferase system, and ROK family
SDF58163.1 (N-acetylglucosamine-6-phosphate deacetylase); glmM (Phosphoglucosamine mutase); glmS (Glucosamine--fructose-6-phosphate aminotransferase (isomerizing)); SDF77282.1 (2-dehydro-3-deoxyphosphogluconate aldolase / (4S)-4-hydroxy-2-oxogluta); SDF78322.1 (Neutral ceramidase); SDG12259.1 (Phosphocarrier protein); SDG12271.1 (PTS system, N-acetylglucosamine-specific IIC component); SDG12294.1 (GntR family transcriptional regulator); SDG12309.1 (PTS system, N-acetylglucosamine-specific IIB component); SDG12327.1 (PTS system, N-acetylglucosamine-specific IIA component); SDG58431.1 (Sugar kinase of the NBD/HSP70 family, may contain an N-terminal HTH do); glmU (Glucosamine-1-phosphate N-acetyltransferase); SDG98297.1 (BadF-type ATPase); SDG98595.1 (N-acetylglucosamine-6-phosphate deacetylase); SDG98620.1 (Glucosamine--fructose-6-phosphate aminotransferase (isomerizing)); SDH54784.1 (Phosphotransferase system, enzyme I, PtsI) -> Mixed, incl. Phosphotransferase system, and N-acetylglucosamine metabolic process
SDF58163.1 (N-acetylglucosamine-6-phosphate deacetylase); SDF78322.1 (Neutral ceramidase); SDG98297.1 (BadF-type ATPase); SDG98595.1 (N-acetylglucosamine-6-phosphate deacetylase); SDG98620.1 (Glucosamine--fructose-6-phosphate aminotransferase (isomerizing)) -> N-acetylglucosamine metabolic process, and Diol metabolic process
SDG12259.1 (Phosphocarrier protein); SDG12271.1 (PTS system, N-acetylglucosamine-specific IIC component); SDG12309.1 (PTS system, N-acetylglucosamine-specific IIB component); SDG12327.1 (PTS system, N-acetylglucosamine-specific IIA component); SDH54784.1 (Phosphotransferase system, enzyme I, PtsI) -> Phosphotransferase system
SDF39085.1 (Sugar kinase of the NBD/HSP70 family, may contain an N-terminal HTH do); SDF58184.1 (Glucokinase); SDF90740.1 (Haloacid dehalogenase superfamily, subfamily IA, variant 3 with third ); SDH14059.1 (Polyphosphate glucokinase); SDH11538.1 (Glucokinase) -> ROK family
SDH49222.1 (Acetate kinase); SDH59779.1 (Putative sigma-54 modulation protein); SDH59801.1 (Xylulose-5-phosphate/fructose-6-phosphate phosphoketolase); SDH59818.1 (Acetate kinase); SDH63594.1 (Xylulose-5-phosphate/fructose-6-phosphate phosphoketolase) -> Acetokinase family, and Xylulose 5-phosphate/Fructose 6-phosphate phosphoketolase
SDF57280.1 (Phosphoglycolate phosphatase, HAD superfamily); SDF58044.1 (Glycolate oxidase); SDF99093.1 (2,3-bisphosphoglycerate-dependent phosphoglycerate mutase); SDG25725.1 (Phosphoglycolate phosphatase); SDG36624.1 (D-3-phosphoglycerate dehydrogenase); SDG80208.1 (Broad specificity phosphatase PhoE); SDH00611.1 (Phosphoglycolate phosphatase) -> Mixed, incl. Phosphoglycolate phosphatase-like, domain 2, and Serine biosynthesis
SDF92020.1 (Predicted Zn-dependent protease, minimal metalloprotease (MMP)-like do); SDF92043.1 (Protein of unknown function); SDF92063.1 (Phosphomannomutase); SDF92098.1 (Hypothetical protein); SDF92128.1 (Phospho-glucose isomerase C-terminal SIS domain-containing protein); SDF92148.1 (Mannose-6-phosphate isomerase, type 1) -> Mixed, incl. Zincin-like metallopeptidase, and mannose-6-phosphate isomerase activity
SDF37959.1 (Transcriptional regulator, DeoR family); SDF37980.1 (Tagatose-6-phosphate ketose/aldose isomerase); SDF38002.1 (BadF-type ATPase); SDF38019.1 (Uncharacterized membrane protein); SDF38092.1 (Hypothetical protein); SDF75191.1 (Alpha-galactosidase); SDF75223.1 (Hypothetical protein); SDF75311.1 (Glycoside-hydrolase family GH114); SDF75177.1 (Transcriptional regulator, DeoR family); SDG17157.1 (N-acetylglucosaminyl deacetylase, LmbE family); SDG33349.1 (N-acetylglucosaminyl deacetylase, LmbE family); SDG97950.1 (BadF-type ATPase); SDG97974.1 (6-phospho-beta-glucosidase) -> Mixed, incl. Family 4 glycosyl hydrolase, and ATPase, BadF/BadG/BcrA/BcrD type
SDF75191.1 (Alpha-galactosidase); SDF75223.1 (Hypothetical protein); SDF75311.1 (Glycoside-hydrolase family GH114); SDF75177.1 (Transcriptional regulator, DeoR family); SDG17157.1 (N-acetylglucosaminyl deacetylase, LmbE family); SDG33349.1 (N-acetylglucosaminyl deacetylase, LmbE family); SDG97950.1 (BadF-type ATPase); SDG97974.1 (6-phospho-beta-glucosidase) -> Mixed, incl. Family 4 glycosyl hydrolase, and GlcNAc-PI de-N-acetylase
SDF37959.1 (Transcriptional regulator, DeoR family); SDF37980.1 (Tagatose-6-phosphate ketose/aldose isomerase); SDF38002.1 (BadF-type ATPase); SDF38019.1 (Uncharacterized membrane protein); SDF38092.1 (Hypothetical protein) -> Mixed, incl. ATPase, BadF/BadG/BcrA/BcrD type, and GlmS/AgaS, SIS domain 1
SDF34224.1 (NPCBM-associated, NEW3 domain of alpha-galactosidase); SDF34483.1 (Alpha-glucosidase); SDF36305.1 (Probable non-F420 flavinoid oxidoreductase); SDF36334.1 (Trehalose synthase); SDF31616.1 (Beta-galactosidase); SDF32045.1 (Haloacid dehalogenase superfamily, subfamily IA, variant 3 with third ); SDF59479.1 (Glucoamylase); SDF76068.1 (Alpha-glucosidase); SDF76609.1 (Beta-glucosidase); SDF78662.1 (Sugar-phosphatase); SDF82452.1 (Hypothetical protein); SDF82468.1 (Predicted Fe2+/Mn2+ transporter, VIT1/CCC1 family); SDF82492.1 (Hypothetical protein); SDF82513.1 (Haloacid dehalogenase superfamily, subfamily IA, variant 3 with third ); SDF82530.1 (Alpha,alpha-trehalose phosphorylase); SDG05835.1 (Alpha-amylase); SDG10855.1 (Glucuronoarabinoxylan endo-1,4-beta-xylanase); SDG19375.1 (Alpha-glucosidase); SDG17977.1 (Alpha-1,6-glucosidases, pullulanase-type); SDG38295.1 (Glycogen operon protein); SDG38375.1 (Starch phosphorylase); glgE (Starch synthase (maltosyl-transferring)); SDG38439.1 (Maltose alpha-D-glucosyltransferase/ alpha-amylase); SDG38457.1 (Maltokinase); glgB (1,4-alpha-glucan branching enzyme); SDG31588.1 (Hypothetical glycosyl hydrolase family 15); SDG61560.1 (Maltokinase); SDG61575.1 (Maltose alpha-D-glucosyltransferase/ alpha-amylase); SDG56004.1 (Carbohydrate binding module (family 35)); SDG66118.1 (Hypothetical protein); SDG79973.1 (Beta-galactosidase); glgC (Glucose-1-phosphate adenylyltransferase); SDG76111.1 (Starch synthase); SDG90528.1 (Alpha-galactosidase); SDG97692.1 (Trehalose-phosphatase); SDG97712.1 (Trehalose 6-phosphate synthase); SDH07276.1 (Hypothetical protein); SDH07891.1 (Maltooligosyltrehalose trehalohydrolase); SDH07915.1 ((1->4)-alpha-D-glucan 1-alpha-D-glucosylmutase); SDH07933.1 (Glycogen operon protein); SDH07970.1 (4-alpha-glucanotransferase); SDH08272.1 (Sugar or nucleoside kinase, ribokinase family); SDH05005.1 (Hypothetical protein); SDH13102.1 (6-phospho-beta-glucosidase); SDH46993.1 (Beta-galactosidase); SDH48441.1 (Alpha-galactosidase); SDH48587.1 (Haloacid dehalogenase superfamily, subfamily IA, variant 3 with third ); SDH57374.1 (Glycosyltransferase involved in cell wall bisynthesis) -> Glycosyl hydrolase, all-beta, and Starch and sucrose metabolism
SDF34224.1 (NPCBM-associated, NEW3 domain of alpha-galactosidase); SDF34483.1 (Alpha-glucosidase); SDF36305.1 (Probable non-F420 flavinoid oxidoreductase); SDF36334.1 (Trehalose synthase); SDF31616.1 (Beta-galactosidase); SDF59479.1 (Glucoamylase); SDF76068.1 (Alpha-glucosidase); SDF76609.1 (Beta-glucosidase); SDG05835.1 (Alpha-amylase); SDG10855.1 (Glucuronoarabinoxylan endo-1,4-beta-xylanase); SDG19375.1 (Alpha-glucosidase); SDG17977.1 (Alpha-1,6-glucosidases, pullulanase-type); SDG38295.1 (Glycogen operon protein); SDG38375.1 (Starch phosphorylase); glgE (Starch synthase (maltosyl-transferring)); SDG38439.1 (Maltose alpha-D-glucosyltransferase/ alpha-amylase); SDG38457.1 (Maltokinase); glgB (1,4-alpha-glucan branching enzyme); SDG61560.1 (Maltokinase); SDG61575.1 (Maltose alpha-D-glucosyltransferase/ alpha-amylase); SDG56004.1 (Carbohydrate binding module (family 35)); SDG66118.1 (Hypothetical protein); SDG79973.1 (Beta-galactosidase); glgC (Glucose-1-phosphate adenylyltransferase); SDG76111.1 (Starch synthase); SDG90528.1 (Alpha-galactosidase); SDG97692.1 (Trehalose-phosphatase); SDG97712.1 (Trehalose 6-phosphate synthase); SDH07276.1 (Hypothetical protein); SDH07891.1 (Maltooligosyltrehalose trehalohydrolase); SDH07915.1 ((1->4)-alpha-D-glucan 1-alpha-D-glucosylmutase); SDH07933.1 (Glycogen operon protein); SDH07970.1 (4-alpha-glucanotransferase); SDH08272.1 (Sugar or nucleoside kinase, ribokinase family); SDH13102.1 (6-phospho-beta-glucosidase); SDH46993.1 (Beta-galactosidase); SDH48441.1 (Alpha-galactosidase); SDH57374.1 (Glycosyltransferase involved in cell wall bisynthesis) -> Mixed, incl. Glycosyl hydrolase, all-beta, and Glycogen metabolic process
SDF34483.1 (Alpha-glucosidase); SDF59479.1 (Glucoamylase); SDF76068.1 (Alpha-glucosidase); SDG05835.1 (Alpha-amylase); SDG17977.1 (Alpha-1,6-glucosidases, pullulanase-type); SDG38295.1 (Glycogen operon protein); SDG38375.1 (Starch phosphorylase); glgE (Starch synthase (maltosyl-transferring)); SDG38439.1 (Maltose alpha-D-glucosyltransferase/ alpha-amylase); SDG38457.1 (Maltokinase); glgB (1,4-alpha-glucan branching enzyme); SDG61560.1 (Maltokinase); SDG61575.1 (Maltose alpha-D-glucosyltransferase/ alpha-amylase); SDG66118.1 (Hypothetical protein); glgC (Glucose-1-phosphate adenylyltransferase); SDG76111.1 (Starch synthase); SDG97692.1 (Trehalose-phosphatase); SDG97712.1 (Trehalose 6-phosphate synthase); SDH07891.1 (Maltooligosyltrehalose trehalohydrolase); SDH07915.1 ((1->4)-alpha-D-glucan 1-alpha-D-glucosylmutase); SDH07933.1 (Glycogen operon protein); SDH07970.1 (4-alpha-glucanotransferase) -> Glycosyl hydrolase, family 13, catalytic domain, and Glycogen biosynthetic process
SDG17977.1 (Alpha-1,6-glucosidases, pullulanase-type); SDG38295.1 (Glycogen operon protein); SDG38375.1 (Starch phosphorylase); glgE (Starch synthase (maltosyl-transferring)); SDG38439.1 (Maltose alpha-D-glucosyltransferase/ alpha-amylase); SDG38457.1 (Maltokinase); glgB (1,4-alpha-glucan branching enzyme); SDG61560.1 (Maltokinase); SDG61575.1 (Maltose alpha-D-glucosyltransferase/ alpha-amylase); SDG66118.1 (Hypothetical protein); glgC (Glucose-1-phosphate adenylyltransferase); SDG97692.1 (Trehalose-phosphatase); SDG97712.1 (Trehalose 6-phosphate synthase); SDH07891.1 (Maltooligosyltrehalose trehalohydrolase); SDH07915.1 ((1->4)-alpha-D-glucan 1-alpha-D-glucosylmutase); SDH07933.1 (Glycogen operon protein); SDH07970.1 (4-alpha-glucanotransferase) -> Glycogen metabolic process, and Glycosyl hydrolase, family 13, catalytic domain
SDG38295.1 (Glycogen operon protein); SDG38375.1 (Starch phosphorylase); glgE (Starch synthase (maltosyl-transferring)); SDG38439.1 (Maltose alpha-D-glucosyltransferase/ alpha-amylase); SDG38457.1 (Maltokinase); glgB (1,4-alpha-glucan branching enzyme); glgC (Glucose-1-phosphate adenylyltransferase); SDH07891.1 (Maltooligosyltrehalose trehalohydrolase); SDH07915.1 ((1->4)-alpha-D-glucan 1-alpha-D-glucosylmutase); SDH07933.1 (Glycogen operon protein); SDH07970.1 (4-alpha-glucanotransferase) -> Glycogen metabolic process, and Alpha amylase, catalytic domain
glgE (Starch synthase (maltosyl-transferring)); SDG38439.1 (Maltose alpha-D-glucosyltransferase/ alpha-amylase); SDG38457.1 (Maltokinase); glgB (1,4-alpha-glucan branching enzyme); SDH07891.1 (Maltooligosyltrehalose trehalohydrolase); SDH07915.1 ((1->4)-alpha-D-glucan 1-alpha-D-glucosylmutase) -> Alpha amylase, catalytic domain, and Maltogenic Amylase, C-terminal
SDG38295.1 (Glycogen operon protein); SDG38375.1 (Starch phosphorylase); glgC (Glucose-1-phosphate adenylyltransferase); SDH07933.1 (Glycogen operon protein); SDH07970.1 (4-alpha-glucanotransferase) -> Glycogen catabolic process, and Glycogen metabolism
SDF34224.1 (NPCBM-associated, NEW3 domain of alpha-galactosidase); SDF31616.1 (Beta-galactosidase); SDF76609.1 (Beta-glucosidase); SDG10855.1 (Glucuronoarabinoxylan endo-1,4-beta-xylanase); SDG19375.1 (Alpha-glucosidase); SDG56004.1 (Carbohydrate binding module (family 35)); SDG79973.1 (Beta-galactosidase); SDG90528.1 (Alpha-galactosidase); SDH46993.1 (Beta-galactosidase); SDH48441.1 (Alpha-galactosidase) -> Sphingolipid metabolism, and Carbohydrate binding module (family 6)
SDF31616.1 (Beta-galactosidase); SDG10855.1 (Glucuronoarabinoxylan endo-1,4-beta-xylanase); SDG79973.1 (Beta-galactosidase); SDG90528.1 (Alpha-galactosidase); SDH46993.1 (Beta-galactosidase) -> Sphingolipid metabolism
SDF36505.1 (Acyl-CoA dehydrogenase); SDF41594.1 (acetyl-CoA acyltransferase); SDF44081.1 (Enoyl-CoA hydratase/carnithine racemase); SDF46931.1 (acetyl-CoA C-acetyltransferase); SDF64262.1 (enoyl-CoA hydratase); SDF56412.1 (acetyl-CoA C-acetyltransferase); SDF76226.1 (enoyl-CoA hydratase); SDF94509.1 (3-methylcrotonyl-CoA carboxylase beta subunit); SDF94526.1 (acetyl-CoA/propionyl-CoA carboxylase, biotin carboxylase, biotin carbo); SDF94547.1 (Acyl-CoA dehydrogenase); SDF98540.1 (Enoyl-CoA hydratase/carnithine racemase); SDF98988.1 (3-hydroxybutyryl-CoA dehydrogenase); SDF99147.1 (crotonyl-CoA reductase); SDG04090.1 (3-oxoadipate CoA-transferase, beta subunit); SDG04107.1 (3-oxoadipate CoA-transferase, alpha subunit); SDG04124.1 (acetyl-CoA acyltransferase); SDG10744.1 (Enoyl-CoA hydratase/carnithine racemase); SDG05028.1 (Mycofactocin system FadH/OYE family oxidoreductase 2); SDG35425.1 (Malate synthase); SDG37647.1 (Electron transfer flavoprotein alpha subunit); SDG37673.1 (Electron transfer flavoprotein beta subunit); SDG38250.1 (enoyl-CoA hydratase); SDG46772.1 (Enoyl-CoA hydratase/carnithine racemase); SDG48582.1 (acetyl-CoA synthetase); SDG64504.1 (acetyl-CoA C-acetyltransferase); SDG70719.1 (Enoyl-CoA hydratase/carnithine racemase); SDG64813.1 (enoyl-CoA hydratase); SDG77952.1 (acetyl-CoA C-acetyltransferase); SDG80170.1 (3-hydroxybutyryl-CoA dehydrogenase); SDG75763.1 (Acyl-CoA dehydrogenase); SDG75850.1 (Citrate lyase subunit beta / citryl-CoA lyase); SDG76246.1 (2-(1,2-epoxy-1,2-dihydrophenyl)acetyl-CoA isomerase); SDG87169.1 (acetyl-CoA acyltransferase); SDG87182.1 (3-hydroxyacyl-CoA dehydrogenase); SDG93653.1 (acyl-CoA dehydrogenase); SDG93679.1 (acetyl-CoA C-acetyltransferase); SDG93692.1 (3-hydroxyacyl-CoA dehydrogenase / enoyl-CoA hydratase / 3-hydroxybutyr); SDH01683.1 (Acyl-CoA dehydrogenase); SDH06352.1 (glutaryl-CoA dehydrogenase); SDH08496.1 (Enoyl-CoA hydratase/carnithine racemase); SDH17887.1 (3-hydroxybutyryl-CoA dehydrogenase); SDH25768.1 (acetyl-CoA acetyltransferases); SDH26086.1 (acetoacetyl-CoA synthetase); acsA (acetyl-CoA synthetase); SDH38531.1 (methylglutaconyl-CoA hydratase); SDH46844.1 (Acyl-coenzyme A oxidase) -> Mixed, incl. Enoyl-CoA hydratase/isomerase, and Thiolase, C-terminal
SDF34224.1 (NPCBM-associated, NEW3 domain of alpha-galactosidase); SDF76609.1 (Beta-glucosidase); SDG19375.1 (Alpha-glucosidase); SDG56004.1 (Carbohydrate binding module (family 35)); SDH48441.1 (Alpha-galactosidase) -> Mixed, incl. Alpha-galactosidase activity, and Carbohydrate binding module (family 6)
SDF36505.1 (Acyl-CoA dehydrogenase); SDF41594.1 (acetyl-CoA acyltransferase); SDF44081.1 (Enoyl-CoA hydratase/carnithine racemase); SDF46931.1 (acetyl-CoA C-acetyltransferase); SDF64262.1 (enoyl-CoA hydratase); SDF56412.1 (acetyl-CoA C-acetyltransferase); SDF76226.1 (enoyl-CoA hydratase); SDF98540.1 (Enoyl-CoA hydratase/carnithine racemase); SDF98988.1 (3-hydroxybutyryl-CoA dehydrogenase); SDF99147.1 (crotonyl-CoA reductase); SDG04090.1 (3-oxoadipate CoA-transferase, beta subunit); SDG04107.1 (3-oxoadipate CoA-transferase, alpha subunit); SDG04124.1 (acetyl-CoA acyltransferase); SDG10744.1 (Enoyl-CoA hydratase/carnithine racemase); SDG38250.1 (enoyl-CoA hydratase); SDG46772.1 (Enoyl-CoA hydratase/carnithine racemase); SDG64504.1 (acetyl-CoA C-acetyltransferase); SDG70719.1 (Enoyl-CoA hydratase/carnithine racemase); SDG64813.1 (enoyl-CoA hydratase); SDG77952.1 (acetyl-CoA C-acetyltransferase); SDG80170.1 (3-hydroxybutyryl-CoA dehydrogenase); SDG75763.1 (Acyl-CoA dehydrogenase); SDG76246.1 (2-(1,2-epoxy-1,2-dihydrophenyl)acetyl-CoA isomerase); SDG87169.1 (acetyl-CoA acyltransferase); SDG87182.1 (3-hydroxyacyl-CoA dehydrogenase); SDG93653.1 (acyl-CoA dehydrogenase); SDG93679.1 (acetyl-CoA C-acetyltransferase); SDG93692.1 (3-hydroxyacyl-CoA dehydrogenase / enoyl-CoA hydratase / 3-hydroxybutyr); SDH06352.1 (glutaryl-CoA dehydrogenase); SDH08496.1 (Enoyl-CoA hydratase/carnithine racemase); SDH17887.1 (3-hydroxybutyryl-CoA dehydrogenase); SDH25768.1 (acetyl-CoA acetyltransferases); SDH26086.1 (acetoacetyl-CoA synthetase); SDH38531.1 (methylglutaconyl-CoA hydratase); SDH46844.1 (Acyl-coenzyme A oxidase) -> Enoyl-CoA hydratase/isomerase, and Thiolase, C-terminal
SDF82452.1 (Hypothetical protein); SDF82468.1 (Predicted Fe2+/Mn2+ transporter, VIT1/CCC1 family); SDF82492.1 (Hypothetical protein); SDF82513.1 (Haloacid dehalogenase superfamily, subfamily IA, variant 3 with third ); SDF82530.1 (Alpha,alpha-trehalose phosphorylase) -> Mixed, incl. 6-phosphogluconolactonase activity, and Transition metal ion transmembrane transporter activity
SDF33077.1 (Diacylglycerol kinase (ATP)); SDF36135.1 (Glycerol uptake facilitator protein); SDF57435.1 (Fe-S oxidoreductase); SDF58646.1 (Glycerophosphoryl diester phosphodiesterase); SDF90462.1 (Glycerol-3-phosphate dehydrogenase); SDF90499.1 (Glycerol uptake facilitator protein); glpK (Glycerol kinase); SDF98880.1 (Dihydroxyacetone kinase, N-terminal domain); SDF98896.1 (Dihydroxyacetone kinase, C-terminal domain); SDF98918.1 (PTS hybrid protein); SDG24940.1 (Undecaprenyl-diphosphatase); SDG32181.1 (CDP-diacylglycerol--glycerol-3-phosphate 3-phosphatidyltransferase); SDG34409.1 (Phosphatidate cytidylyltransferase); SDG35572.1 (1-acyl-sn-glycerol-3-phosphate acyltransferases); gpsA (Glycerol-3-phosphate dehydrogenase (NAD(P)+)); SDG36205.1 (1-acyl-sn-glycerol-3-phosphate acyltransferase); SDG44578.1 (Cardiolipin synthase); SDG54839.1 (Glycerol-3-phosphate dehydrogenase); glpK-2 (Glycerol kinase); SDG54868.1 (Glycerol uptake facilitator protein); SDG54892.1 (Hypothetical protein); glpK-3 (Glycerol kinase); SDG54824.1 (Hypothetical protein); SDG66922.1 (Glycerophosphoryl diester phosphodiesterase); SDG70319.1 (L-lactate dehydrogenase complex protein LldG); SDG70343.1 (L-lactate dehydrogenase complex protein LldF); SDG70357.1 (L-lactate dehydrogenase complex protein LldE); SDG70378.1 (Rhamnulokinase); SDG70389.1 (Rhamnulose-1-phosphate aldolase/alcohol dehydrogenase); SDG70412.1 (L-rhamnose isomerase / sugar isomerase); SDG70424.1 (Na+/melibiose symporter); SDG70444.1 (alpha-L-rhamnosidase); SDG70458.1 (Beta-glucosidase); SDG84987.1 (1-acyl-sn-glycerol-3-phosphate acyltransferase); SDG99309.1 (CDP-diacylglycerol---serine O-phosphatidyltransferase); psd (Phosphatidylserine decarboxylase); SDH01870.1 (Glycerol-3-phosphate dehydrogenase); SDH06879.1 (1-acyl-sn-glycerol-3-phosphate acyltransferases); SDH11105.1 (1-acyl-sn-glycerol-3-phosphate acyltransferase); SDH11631.1 (1-acyl-sn-glycerol-3-phosphate acyltransferase); SDH43815.1 (L-2-hydroxyglutarate oxidase); SDH44785.1 (Glycerophosphoryl diester phosphodiesterase); SDH45159.1 (L-lactate dehydrogenase complex protein LldE); SDH45187.1 (L-lactate dehydrogenase complex protein LldF); SDH45204.1 (L-lactate dehydrogenase complex protein LldG) -> Mixed, incl. Glycerophospholipid metabolism, and Alditol metabolic process
SDF33077.1 (Diacylglycerol kinase (ATP)); SDF36135.1 (Glycerol uptake facilitator protein); SDF58646.1 (Glycerophosphoryl diester phosphodiesterase); SDF90462.1 (Glycerol-3-phosphate dehydrogenase); SDF90499.1 (Glycerol uptake facilitator protein); glpK (Glycerol kinase); SDF98880.1 (Dihydroxyacetone kinase, N-terminal domain); SDF98896.1 (Dihydroxyacetone kinase, C-terminal domain); SDF98918.1 (PTS hybrid protein); SDG24940.1 (Undecaprenyl-diphosphatase); SDG32181.1 (CDP-diacylglycerol--glycerol-3-phosphate 3-phosphatidyltransferase); SDG34409.1 (Phosphatidate cytidylyltransferase); SDG35572.1 (1-acyl-sn-glycerol-3-phosphate acyltransferases); gpsA (Glycerol-3-phosphate dehydrogenase (NAD(P)+)); SDG36205.1 (1-acyl-sn-glycerol-3-phosphate acyltransferase); SDG44578.1 (Cardiolipin synthase); SDG54839.1 (Glycerol-3-phosphate dehydrogenase); glpK-2 (Glycerol kinase); SDG54868.1 (Glycerol uptake facilitator protein); glpK-3 (Glycerol kinase); SDG66922.1 (Glycerophosphoryl diester phosphodiesterase); SDG84987.1 (1-acyl-sn-glycerol-3-phosphate acyltransferase); SDG99309.1 (CDP-diacylglycerol---serine O-phosphatidyltransferase); psd (Phosphatidylserine decarboxylase); SDH01870.1 (Glycerol-3-phosphate dehydrogenase); SDH06879.1 (1-acyl-sn-glycerol-3-phosphate acyltransferases); SDH11105.1 (1-acyl-sn-glycerol-3-phosphate acyltransferase); SDH11631.1 (1-acyl-sn-glycerol-3-phosphate acyltransferase); SDH43815.1 (L-2-hydroxyglutarate oxidase); SDH44785.1 (Glycerophosphoryl diester phosphodiesterase) -> Glycerophospholipid metabolism, and Alditol catabolic process
SDF36135.1 (Glycerol uptake facilitator protein); SDF58646.1 (Glycerophosphoryl diester phosphodiesterase); SDF90462.1 (Glycerol-3-phosphate dehydrogenase); SDF90499.1 (Glycerol uptake facilitator protein); glpK (Glycerol kinase); SDF98880.1 (Dihydroxyacetone kinase, N-terminal domain); SDF98896.1 (Dihydroxyacetone kinase, C-terminal domain); SDF98918.1 (PTS hybrid protein); SDG54839.1 (Glycerol-3-phosphate dehydrogenase); glpK-2 (Glycerol kinase); SDG54868.1 (Glycerol uptake facilitator protein); glpK-3 (Glycerol kinase); SDG66922.1 (Glycerophosphoryl diester phosphodiesterase); SDH01870.1 (Glycerol-3-phosphate dehydrogenase); SDH43815.1 (L-2-hydroxyglutarate oxidase); SDH44785.1 (Glycerophosphoryl diester phosphodiesterase) -> Mixed, incl. glycerol-3-phosphate metabolic process, and Aquaporin-like
SDF36135.1 (Glycerol uptake facilitator protein); SDF90462.1 (Glycerol-3-phosphate dehydrogenase); SDF90499.1 (Glycerol uptake facilitator protein); glpK (Glycerol kinase); SDG54839.1 (Glycerol-3-phosphate dehydrogenase); glpK-2 (Glycerol kinase); SDG54868.1 (Glycerol uptake facilitator protein); glpK-3 (Glycerol kinase); SDG66922.1 (Glycerophosphoryl diester phosphodiesterase); SDH01870.1 (Glycerol-3-phosphate dehydrogenase); SDH44785.1 (Glycerophosphoryl diester phosphodiesterase) -> glycerol-3-phosphate metabolic process, and Aquaporin-like
SDG54839.1 (Glycerol-3-phosphate dehydrogenase); glpK-2 (Glycerol kinase); SDG54868.1 (Glycerol uptake facilitator protein); glpK-3 (Glycerol kinase); SDH01870.1 (Glycerol-3-phosphate dehydrogenase) -> glycerol-3-phosphate metabolic process
SDF36505.1 (Acyl-CoA dehydrogenase); SDF41594.1 (acetyl-CoA acyltransferase); SDF44081.1 (Enoyl-CoA hydratase/carnithine racemase); SDF46931.1 (acetyl-CoA C-acetyltransferase); SDF64262.1 (enoyl-CoA hydratase); SDF56412.1 (acetyl-CoA C-acetyltransferase); SDF76226.1 (enoyl-CoA hydratase); SDF98540.1 (Enoyl-CoA hydratase/carnithine racemase); SDF98988.1 (3-hydroxybutyryl-CoA dehydrogenase); SDG04090.1 (3-oxoadipate CoA-transferase, beta subunit); SDG04107.1 (3-oxoadipate CoA-transferase, alpha subunit); SDG04124.1 (acetyl-CoA acyltransferase); SDG10744.1 (Enoyl-CoA hydratase/carnithine racemase); SDG38250.1 (enoyl-CoA hydratase); SDG70719.1 (Enoyl-CoA hydratase/carnithine racemase); SDG64813.1 (enoyl-CoA hydratase); SDG77952.1 (acetyl-CoA C-acetyltransferase); SDG80170.1 (3-hydroxybutyryl-CoA dehydrogenase); SDG76246.1 (2-(1,2-epoxy-1,2-dihydrophenyl)acetyl-CoA isomerase); SDG87169.1 (acetyl-CoA acyltransferase); SDG87182.1 (3-hydroxyacyl-CoA dehydrogenase); SDG93653.1 (acyl-CoA dehydrogenase); SDG93679.1 (acetyl-CoA C-acetyltransferase); SDG93692.1 (3-hydroxyacyl-CoA dehydrogenase / enoyl-CoA hydratase / 3-hydroxybutyr); SDH17887.1 (3-hydroxybutyryl-CoA dehydrogenase); SDH25768.1 (acetyl-CoA acetyltransferases); SDH26086.1 (acetoacetyl-CoA synthetase); SDH38531.1 (methylglutaconyl-CoA hydratase); SDH46844.1 (Acyl-coenzyme A oxidase) -> Enoyl-CoA hydratase/isomerase, and Thiolase, C-terminal
